7962 (GEMsforTrophicLevels): Fatty acid biosynthesis (even-chain)
Organism: Cyprinus carpio
30 reactions and 10 genes.

- acetyl-[ACP] + H+ + malonyl-[ACP] -> [ACP] + acetoacetyl-[ACP] + CO2 in the cytosol. HMR_2152 (EC 2.3.1.85, 2.3.1.179), encoded by ENSCCRG00000018531. PMID 11750882, 4452359, 6137188, 7567999, 7834997, 8962082.
- acetoacetyl-[ACP] + H+ + NADPH -> (R)-3-hydroxybutanoyl-[ACP] + NADP+ in the cytosol. HMR_2153 (EC 2.3.1.85, 2.3.1.86, 1.1.1.100), encoded by ENSCCRG00000018531. PMID 11750882, 4452359, 6137188, 7567999, 7834997, 8962082.
- (R)-3-hydroxybutanoyl-[ACP] -> but-2-enoyl-[ACP] + H2O in the cytosol. HMR_2154 (EC 2.3.1.85, 4.2.1.59), encoded by ENSCCRG00000018531. PMID 6137188, 8962082.
- but-2-enoyl-[ACP] + H+ + NADPH -> butyryl-[ACP] + NADP+ in the cytosol. HMR_2155 (EC 2.1.3.85, 1.3.1.39), encoded by ENSCCRG00000018124 or ENSCCRG00000018531 or ENSCCRG00000024675.
- butyryl-[ACP] + H+ + malonyl-[ACP] -> [ACP] + 3-oxohexanoyl-[ACP] + CO2 in the cytosol. HMR_2156 (EC 2.3.1.85, 2.3.1.41, 2.3.1.179), encoded by ENSCCRG00000018531. PMID 11750882, 4452359, 6137188, 7567999, 7834997, 8962082.
- 3-oxohexanoyl-[ACP] + H+ + NADPH -> D-3-hydroxyhexanoyl-[ACP] + NADP+ in the cytosol. HMR_2157 (EC 2.3.1.85, 2.3.1.86, 1.1.1.100), encoded by ENSCCRG00000018531. PMID 11750882, 4452359, 6137188, 7567999, 7834997, 8962082.
- D-3-hydroxyhexanoyl-[ACP] -> (2E)-hexenoyl-[ACP] + H2O in the cytosol. HMR_2158 (EC 2.3.1.85, 4.2.1.59), encoded by ENSCCRG00000018531. PMID 7567999.
- (2E)-hexenoyl-[ACP] + H+ + NADPH -> hexanoyl-[ACP] + NADP+ in the cytosol. HMR_2159 (EC 2.3.1.85, 1.3.1.39), encoded by ENSCCRG00000018531. PMID 7567999.
- H+ + hexanoyl-[ACP] + malonyl-[ACP] -> [ACP] + 3-oxooctanoyl-[ACP] + CO2 in the cytosol. HMR_2160 (EC 2.3.1.85, 2.3.1.41, 2.3.1.179), encoded by ENSCCRG00000018531. PMID 11750882, 4452359, 6137188, 7567999, 7834997, 8962082.
- 3-oxooctanoyl-[ACP] + H+ + NADPH -> (R)-3-hydroxyoctanoyl-[ACP] + NADP+ in the cytosol. HMR_2161 (EC 2.3.1.85, 2.3.1.86, 1.1.1.100), encoded by ENSCCRG00000018531. PMID 11750882, 4452359, 6137188, 7567999, 7834997, 8962082.
- (R)-3-hydroxyoctanoyl-[ACP] -> (2E)-octenoyl-[ACP] + H2O in the cytosol. HMR_2162 (EC 2.3.1.85, 4.2.1.59), encoded by ENSCCRG00000018531. PMID 7567999.
- (2E)-octenoyl-[ACP] + H+ + NADPH -> NADP+ + octanoyl-[ACP] in the cytosol. HMR_2163 (EC 2.3.1.85, 1.3.1.39), encoded by ENSCCRG00000018531. PMID 7567999.
- H+ + malonyl-[ACP] + octanoyl-[ACP] -> [ACP] + 3-oxodecanoyl-[ACP] + CO2 in the cytosol. HMR_2164 (EC 2.3.1.85, 2.3.1.41, 2.3.1.179), encoded by ENSCCRG00000018531. PMID 11750882, 4452359, 6137188, 7567999, 7834997, 8962082.
- 3-oxodecanoyl-[ACP] + H+ + NADPH -> (R)-3-hydroxydecanoyl-[ACP] + NADP+ in the cytosol. HMR_2165 (EC 2.3.1.85, 2.3.1.86, 1.1.1.100), encoded by ENSCCRG00000018531. PMID 11750882, 4452359, 6137188, 7567999, 7834997, 8962082.
- (R)-3-hydroxydecanoyl-[ACP] -> (2E)-decenoyl-[ACP] + H2O in the cytosol. HMR_2166 (EC 2.3.1.85, 4.2.1.59), encoded by ENSCCRG00000018531. PMID 7567999.
- (2E)-decenoyl-[ACP] + H+ + NADPH -> decanoyl-[ACP] + NADP+ in the cytosol. HMR_2167 (EC 2.3.1.85, 1.3.1.39), encoded by ENSCCRG00000018531. PMID 7567999.
- decanoyl-[ACP] + H+ + malonyl-[ACP] -> [ACP] + 3-oxododecanoyl-[ACP] + CO2 in the cytosol. HMR_2168 (EC 2.3.1.85, 2.3.1.41, 2.3.1.179), encoded by ENSCCRG00000018531. PMID 11750882, 4452359, 6137188, 7567999, 7834997, 8962082.
- 3-oxododecanoyl-[ACP] + H+ + NADPH -> D-3-hydroxydodecanoyl-[ACP] + NADP+ in the cytosol. HMR_2169 (EC 2.3.1.85, 2.3.1.86, 1.1.1.100), encoded by ENSCCRG00000018531. PMID 11750882, 4452359, 6137188, 7567999, 7834997, 8962082.
- D-3-hydroxydodecanoyl-[ACP] -> (2E)-dodecenoyl-[ACP] + H2O in the cytosol. HMR_2170 (EC 2.3.1.85, 4.2.1.59), encoded by ENSCCRG00000018531. PMID 7567999.
- (2E)-dodecenoyl-[ACP] + H+ + NADPH -> dodecanoyl-[ACP] + NADP+ in the cytosol. HMR_2171 (EC 2.3.1.85, 1.3.1.39), encoded by ENSCCRG00000018531. PMID 7567999.
- dodecanoyl-[ACP] + H+ + malonyl-[ACP] -> [ACP] + 3-oxotetradecanoyl-[ACP] + CO2 in the cytosol. HMR_2173 (EC 2.3.1.85, 2.3.1.41, 2.3.1.179), encoded by ENSCCRG00000018531. PMID 11750882, 4452359, 6137188, 7567999, 7834997, 8962082.
- 3-oxotetradecanoyl-[ACP] + H+ + NADPH -> HMA + NADP+ in the cytosol. HMR_2174 (EC 2.3.1.85, 2.3.1.86, 1.1.1.100), encoded by ENSCCRG00000018531. PMID 11750882, 4452359, 6137188, 7567999, 7834997, 8962082.
- HMA -> (2E)-tetradecenoyl-[ACP] + H2O in the cytosol. HMR_2175 (EC 2.3.1.85, 4.2.1.59), encoded by ENSCCRG00000018531. PMID 7567999.
- (2E)-tetradecenoyl-[ACP] + H+ + NADPH -> NADP+ + tetradecanoyl-[ACP] in the cytosol. HMR_2176 (EC 2.3.1.85, 1.3.1.39), encoded by ENSCCRG00000018531. PMID 7567999.
- H+ + malonyl-[ACP] + tetradecanoyl-[ACP] -> [ACP] + 3-oxohexadecanoyl-[ACP] + CO2 in the cytosol. HMR_2178 (EC 2.3.1.85, 2.3.1.41, 2.3.1.179), encoded by ENSCCRG00000018531. PMID 11750882, 4452359, 6137188, 7567999, 7834997, 8962082.
- 3-oxohexadecanoyl-[ACP] + H+ + NADPH -> (R)-3-hydroxypalmitoyl-[ACP] + NADP+ in the cytosol. HMR_2179 (EC 2.3.1.85, 2.3.1.86, 1.1.1.100), encoded by ENSCCRG00000018531. PMID 11750882, 4452359, 6137188, 7567999, 7834997, 8962082.
- (R)-3-hydroxypalmitoyl-[ACP] -> (2E)-hexadecenoyl-[ACP] + H2O in the cytosol. HMR_2180 (EC 2.3.1.85, 4.2.1.59), encoded by ENSCCRG00000018531. PMID 7567999.
- (2E)-hexadecenoyl-[ACP] + H+ + NADPH -> hexadecanoyl-[ACP] + NADP+ in the cytosol. HMR_2181 (EC 2.3.1.85, 1.3.1.39), encoded by ENSCCRG00000018531. PMID 7567999.
- acetyl-CoA + ATP + HCO3- -> ADP + H+ + malonyl-CoA + Pi in the cytosol. HMR_4156 (EC 6.4.1.2), encoded by ENSCCRG00000002765 or ENSCCRG00000006517 or ENSCCRG00000014564 or ENSCCRG00000021049 or ENSCCRG00000027816 or ENSCCRG00000029495 or ENSCCRG00000050869. PMID 7732023, 16854592, 18455495, 10677481, 16721829, 17126822, 235695, 24055, 6116153, 6116159, 6116163, 6138355, 9099716.
- acetyl-CoA + ATP + HCO3- -> ADP + H+ + malonyl-CoA + Pi in the mitochondria. HMR_4295 (EC 6.4.1.2), encoded by ENSCCRG00000006517 or ENSCCRG00000021049. PMID 10677481, 16721829, 17126822, 235695, 24055, 6116153, 6116159, 6116163, 6138355, 7732023, 9099716.

Genes: ENSCCRG00000018531, ENSCCRG00000018124, ENSCCRG00000024675, ENSCCRG00000002765, ENSCCRG00000006517, ENSCCRG00000014564, ENSCCRG00000021049, ENSCCRG00000027816, ENSCCRG00000029495, ENSCCRG00000050869